# beta-Alanine metabolism - Achromobacter seleniivolatilans
KEGG pathway asel00410
Organism: Achromobacter seleniivolatilans (Prokaryotes > Bacteria > Betaproteobacteria > Achromobacter)
Projected from a reference pathway through KEGG orthologs, so not all of it need apply to this organism.
Class: Metabolism > Metabolism of other amino acids

[Reactions]
* Propanoyl-CoA <=> Propenoyl-CoA. Electron-transferring flavoprotein + Propanoyl-CoA <=> Reduced electron-transferring flavoprotein + Propenoyl-CoA (R04432, EC 1.3.8.1). Catalysed by butyryl-CoA dehydrogenase: RAS12_05515.
* Propenoyl-CoA <=> 3-Hydroxypropionyl-CoA. 3-Hydroxypropionyl-CoA <=> Propenoyl-CoA + H2O (R03045, EC 4.2.1.17). Catalysed by enoyl-CoA hydratase: RAS12_19940; 3-hydroxyacyl-CoA dehydrogenase / enoyl-CoA hydratase / 3-hydroxybutyryl-CoA epimerase: RAS12_01175.
* 3-Oxopropanoate => Acetyl-CoA. 3-Oxopropanoate + CoA + NAD+ <=> Acetyl-CoA + CO2 + NADH + H+ (R00705, EC 1.2.1.18, 1.2.1.27). Catalysed by malonate-semialdehyde dehydrogenase (acetylating) / methylmalonate-semialdehyde dehydrogenase: RAS12_15215, RAS12_26335.
* 3-Oxopropanoate => Acetyl-CoA. 3-Oxopropanoate + CoA + NADP+ <=> Acetyl-CoA + CO2 + NADPH + H+ (R00706, EC 1.2.1.18). Catalysed by malonate-semialdehyde dehydrogenase (acetylating) / methylmalonate-semialdehyde dehydrogenase: RAS12_15215, RAS12_26335.
* 3-Oxopropanoate <=> beta-Alanine. L-Alanine + 3-Oxopropanoate <=> Pyruvate + beta-Alanine (R00907, EC 2.6.1.18). Catalysed by beta-alanine--pyruvate transaminase: RAS12_26340.
* beta-Alanine <=> 3-Oxopropanoate. beta-Alanine + 2-Oxoglutarate <=> 3-Oxopropanoate + L-Glutamate (R00908, EC 2.6.1.19). Catalysed by 4-aminobutyrate aminotransferase: RAS12_01320; 4-aminobutyrate aminotransferase / (S)-3-amino-2-methylpropionate transaminase / 5-aminovalerate transaminase: RAS12_07080.
* beta-Alanine => Pantothenate. ATP + (R)-Pantoate + beta-Alanine <=> AMP + Diphosphate + Pantothenate (R02473, EC 6.3.2.1). Catalysed by pantoate--beta-alanine ligase: panC (RAS12_19350).
* L-Aspartate => beta-Alanine. L-Aspartate <=> beta-Alanine + CO2 (R00489, EC 4.1.1.11, 4.1.1.15). Catalysed by aspartate 1-decarboxylase: RAS12_12470; glutamate decarboxylase: RAS12_18630.
* Malonyl-CoA => Acetyl-CoA. Malonyl-CoA <=> Acetyl-CoA + CO2 (R00233, EC 4.1.1.9). Catalysed by malonyl-CoA decarboxylase: RAS12_01635.
* 5,6-Dihydrouracil <=> 3-Ureidopropionate. 5,6-Dihydrouracil + H2O <=> 3-Ureidopropionate (R02269, EC 3.5.2.2). Catalysed by dihydropyrimidinase: hydA (RAS12_20250).
* 3-Ureidopropionate <=> beta-Alanine. 3-Ureidopropionate + H2O <=> beta-Alanine + CO2 + Ammonia (R00905, EC 3.5.1.6). Catalysed by beta-ureidopropionase / N-carbamoyl-L-amino-acid hydrolase: RAS12_02030, RAS12_07775, RAS12_10805, RAS12_14900.
* 3-Aminopropanal => beta-Alanine. 3-Aminopropanal + NAD+ + H2O <=> beta-Alanine + NADH + H+ (R00904, EC 1.2.1.3). Catalysed by aldehyde dehydrogenase (NAD+): RAS12_10165, RAS12_25985.
* 4-Aminobutyraldehyde => 4-Aminobutanoate. 4-Aminobutyraldehyde + NAD+ + H2O <=> 4-Aminobutanoate + NADH + H+ (R02549, EC 1.2.1.3). Catalysed by aldehyde dehydrogenase (NAD+): RAS12_10165, RAS12_25985.
